Vitamin B2 metabolism in Tessaracoccus massiliensis SIT6
Subsystem of AGORA2 Tessaracoccus massiliensis SIT6, a genome-scale metabolic model of Tessaracoccus massiliensis SIT6, version 2.01. It holds 5 reactions and 5 genes.

- ATP + GTP => AMP + Guanosine 3-diphosphate 5-triphosphate + H+ in the cytosol. GTP diphosphokinase (EC 2.7.6.5), encoded by BN1186_RS11950.
- H2O + NMN => phosphate + N-Ribosylnicotinamide in the cytosol. 5-Nucleotidase (dTMP) (EC 3.1.3.35, 3.1.3.5, 3.1.3.89), encoded by BN1186_RS12045 or BN1186_RS08930.
- ATP + Riboflavin => ADP + FMN + H+ in the cytosol. Riboflavin Kinase (EC 2.7.1.26), encoded by BN1186_RS11220 and BN1186_RS11220.
- ATP + FMN + H+ => FAD + Diphosphate in the cytosol. FMN Adenylyltransferase (EC 2.7.7.2), encoded by BN1186_RS11220 and BN1186_RS11220.
- FMN + H+ + NADH => Reduced FMN + NAD+ in the cytosol. FMN reductase (EC 1.5.1.29), encoded by BN1186_RS03685.

Genes: BN1186_RS11220, BN1186_RS03685, BN1186_RS11950, BN1186_RS12045, BN1186_RS08930